Predicted complex MRPL34-RBIS-RPL38
Organism: Homo sapiens
Complex Portal accession: CPX-17204

Components:
RPL38 (Large ribosomal subunit protein eL38, UniProt P63173)
RBIS (Ribosomal biogenesis factor, UniProt Q8N0T1)
MRPL34 (Large ribosomal subunit protein bL34m, UniProt Q9BQ48)

hu.MAP: huMAP3_09640.1
Evidence: machine learning method evidence used in automatic assertion (ECO:0008004)